A KEGG organism pathway
Organism: Entamoeba histolytica (Eukaryotes > Protists > Amoebozoa > Entamoeba)
Projected from a reference pathway through KEGG orthologs, so not all of it need apply to this organism.

Reactions:
Riboflavin => FMN. ATP + Riboflavin <=> ADP + FMN (R00549, EC 2.7.1.26). Catalysed by riboflavin kinase: 193.t00007 (EHI_033240).
FMN => Riboflavin. FMN + H2O <=> Riboflavin + Orthophosphate (R00548, EC 3.1.3.2). Catalysed by acid phosphatase: 276.t00009 (EHI_146950).
Dimethylallyl diphosphate => Dimethylallyl phosphate. Dimethylallyl diphosphate + H2O <=> Dimethylallyl phosphate + Orthophosphate (R12896, EC 3.6.1.-). Catalysed by ADP-ribose diphosphatase: 185.t00005 (EHI_097930).

The pathway described above: Riboflavin metabolism - Entamoeba histolytica
KEGG pathway ehi00740
Class: Metabolism > Metabolism of cofactors and vitamins
